4 hydroxyphenylacetate catabolism in Halobacillus hunanensis Marseille P3457
Subsystem of EMBL GEMs Halobacillus hunanensis Marseille P3457, a genome-scale metabolic model of Halobacillus hunanensis Marseille P3457. It holds 8 reactions and 5 genes.
The model file names no subsystems; reactions are grouped by the subsystem or pathway that their identifiers have in BiGG, VMH, KEGG or MetaCyc, so a group may be only a fragment of its pathway.

- Flavin adenine dinucleotide reduced + O2 + 4-Hydroxyphenylacetate => Flavin adenine dinucleotide oxidized + H2O + 3-4-Dihydroxyphenylacetate in the cytosol. 4 hydroxyphenylacetate 3 monooxygenase FADH2 (EC 1.14.14.9), encoded by WP_079525923.1.
- O2 + 3-4-Dihydroxyphenylacetate => H+ + 2-Hydroxy-5-carboxymethylmuconate-Semialdehyde in the cytosol. 3 4 dihydroxyphenylacetate 2 3 dioxygenase (EC 1.13.11.15), no gene assigned.
- H2O + Nicotinamide adenine dinucleotide + 2-Hydroxy-5-carboxymethylmuconate-Semialdehyde => 2 H+ + Nicotinamide adenine dinucleotide - reduced + 5-Carboxymethyl-2-hydroxymuconate in the cytosol. 4 carboxy 2 hydroxymuconate 6 semialdehyde dehydrogenase (EC 1.2.1.60), encoded by WP_079525921.1.
- 5-Carboxymethyl-2-hydroxymuconate => 5-Carboxy-2-oxohept-3-enedioate in the cytosol. 5 carboxymethyl 2 hydroxymuconate delta isomerase (EC 5.3.3.10), encoded by WP_079525917.1.
- H+ + 5-Carboxy-2-oxohept-3-enedioate => CO2 + 2-Hydroxyhepta-2-4-dienedioate in the cytosol. 5 carboxy 2 oxohept 3 enedioate decarboxylation, encoded by WP_079525913.1 or WP_079525915.1.
- H2O + 2-Hydroxyhepta-2-4-dienedioate => 4-Hydroxy-2-ketopimelate in the cytosol. 2hh24dd hydratase, no gene assigned.
- 4-Hydroxy-2-ketopimelate => Pyruvate + Succinic semialdehyde in the cytosol. 4h2kpi Lyase (EC 4.1.2.52), no gene assigned.
- H+ + Nicotinamide adenine dinucleotide - reduced + O2 + 4-Hydroxyphenylacetate => H2O + Nicotinamide adenine dinucleotide + 3-4-Dihydroxyphenylacetate in the cytosol. 4 hydroxyphenylacetate 3 monooxygenase nadh (EC 1.14.14.9), encoded by WP_079525923.1.